L-serine biosynthesis in Algoriphagus aquaeductus

Class: Amino-acid biosynthesis. Proteins placed by automatic annotation (unreviewed entries).

Sub-pathway: L-serine from 3-phospho-D-glycerate
Step 1 of 3: phosphoglycerate dehydrogenase (EC 1.1.1.95); 2-oxoglutarate reductase (EC 1.1.1.399). Genes: CLV31_11213 (A0A326RLL8)
  (2R)-3-phosphoglycerate + NAD(+) = 3-phosphooxypyruvate + NADH + H(+) [RHEA:12641]
  (R)-2-hydroxyglutarate + NAD(+) = 2-oxoglutarate + NADH + H(+) [RHEA:49612]
Step 2 of 3: phosphoserine transaminase (EC 2.6.1.52). Genes: CLV31_111117 (A0A326RYH5)
  O-phospho-L-serine + 2-oxoglutarate = 3-phosphooxypyruvate + L-glutamate [RHEA:14329]
  4-(phosphooxy)-L-threonine + 2-oxoglutarate = (R)-3-hydroxy-2-oxo-4-phosphooxybutanoate + L-glutamate [RHEA:16573]
